Organism: Streptomyces boncukensis. Proteins placed by automatic annotation (unreviewed entries).

Member: aconitate hydratase (EC 4.2.1.3). Genes: acnA (G5C65_01400, A0A6G4WQX2)
  citrate = D-threo-isocitrate [RHEA:10336]
Member: 3-isopropylmalate dehydratase (EC 4.2.1.33). Genes: leuC (G5C65_01655, A0A6G4WPS0)
  (2R,3S)-3-isopropylmalate = (2S)-2-isopropylmalate [RHEA:32287]

Pathway: propanoate degradation (organic acid metabolism) in Streptomyces boncukensis.
